Aminoacyl-tRNA biosynthesis in unclassified Sutterellaceae (metagenomic species pangenome msp_0984)
Subsystem of Gut microbiome atlas model msp_0984, a genome-scale metabolic model of unclassified Sutterellaceae (metagenomic species pangenome msp_0984). It holds 17 reactions.
The model file names no subsystems; reactions are grouped by the subsystem or pathway that their identifiers have in BiGG, VMH, KEGG or MetaCyc, so a group may be only a fragment of its pathway.

1. L-Tyrosine:tRNA(Tyr) ligase (AMP-forming), EC 6.1.1.1
   ATP + H+ + L-Tyrosine + tRNA(Tyr) → PPi + AMP + L-Tyrosyl-tRNA(Tyr)  (cytosol)

2. L-Alanine:tRNA(Ala) ligase (AMP-forming), EC 6.1.1.7
   ATP + L-Alanine + H+ + tRNA(Ala) → PPi + AMP + L-Alanyl-tRNA  (cytosol)

3. L-Arginine:tRNA(Arg) ligase (AMP-forming), EC 6.1.1.19
   ATP + L-Arginine + H+ + tRNA(Arg) → PPi + AMP + L-Arginyl-tRNA  (cytosol)

4. L-Cysteine:tRNA(Cys) ligase (AMP-forming), EC 6.1.1.16
   ATP + H+ + L-Cysteine + tRNA(Cys) → PPi + AMP + L-Cysteinyl-tRNA(Cys)  (cytosol)

5. L-Glutamine:tRNA(Gln) ligase (AMP-forming), EC 6.1.1.18
   ATP + L-Glutamine + H+ + tRNA(Gln) → PPi + AMP + Gln-tRNA(Gln)  (cytosol)

6. Glycine:tRNA(Gly) ligase (AMP-forming), EC 6.1.1.14
   ATP + Glycine + H+ + tRNA(Gly) → PPi + AMP + Glycyl-tRNA(Gly)  (cytosol)

7. L-Histidine:tRNA(His) ligase (AMP-forming), EC 6.1.1.21
   ATP + H+ + L-Histidine + tRNA(His) → PPi + AMP + L-Histidyl-tRNA(His)  (cytosol)

8. L-Isoleucine:tRNA(Ile) ligase (AMP-forming), EC 6.1.1.5
   ATP + H+ + L-Isoleucine + tRNA(Ile) → PPi + AMP + L-Isoleucyl-tRNA(Ile)  (cytosol)

9. L-Leucine:tRNA(Leu) ligase (AMP-forming), EC 6.1.1.4
   ATP + H+ + L-Leucine + tRNA(Leu) → PPi + AMP + L-Leucyl-tRNA  (cytosol)

10. L-Methionine:tRNAMet ligase (AMP-forming), EC 6.1.1.10
   ATP + L-Methionine + H+ + tRNA(Met) → PPi + AMP + L-Methionyl-tRNA  (cytosol)

11. L-Phenylalanine:tRNA(Ala) ligase (AMP-forming), EC 6.1.1.20
   ATP + L-Phenylalanine + H+ + tRNA(Phe) → PPi + AMP + L-Phenylalanyl-tRNA(Phe)  (cytosol)

12. L-Proline:tRNA(Pro) ligase (AMP-forming), EC 6.1.1.15
   ATP + H+ + L-Proline + tRNA(Pro) → PPi + AMP + L-Prolyl-tRNA(Pro)  (cytosol)

13. L-Serine:tRNA(Ser) ligase (AMP-forming), EC 6.1.1.11
   ATP + L-Serine + tRNA(Ser) → PPi + AMP + L-Seryl-tRNA(Ser)  (cytosol)

14. L-Threonine:tRNA(Thr) ligase (AMP-forming), EC 6.1.1.3
   ATP + L-Threonine + tRNA(Thr) → PPi + AMP + L-Threonyl-tRNA(Thr)  (cytosol)

15. L-Tryptophan -tRNA(Trp) ligase (AMP-forming), EC 6.1.1.2
   ATP + L-Tryptophan + H+ + tRNA(Trp) → PPi + AMP + L-Tryptophanyl-tRNA(Trp)  (cytosol)

16. L-Valine:tRNAVal ligase (AMP-forming), EC 6.1.1.9
   ATP + H+ + L-Valine + tRNA(Val) → PPi + AMP + L-Valyl-tRNA(Val)  (cytosol)

17. L-Aspartate:tRNA(Asp) ligase (AMP-forming), EC 6.1.1.12, 6.1.1.23
   ATP + L-Aspartate + H+ + tRNA(Asp) → PPi + AMP + L-Aspartyl-tRNA(Asp)  (cytosol)